XMP biosynthesis via de novo pathway in Comamonas thiooxydans

Class: Purine metabolism. Proteins placed by automatic annotation (unreviewed entries).

Sub-pathway: XMP from IMP
Step 1 of 1: IMP dehydrogenase (EC 1.1.1.205). Genes: guaB (P608_06250, A0A096GF73)
  IMP + NAD(+) + H2O = XMP + NADH + H(+) [RHEA:11708]
